S-adenosyl-L-methionine biosynthesis in Corynebacterium humireducens NBRC 106098 = DSM 45392

Class: Amino-acid biosynthesis. Proteins placed by automatic annotation (unreviewed entries).

Sub-pathway: S-adenosyl-L-methionine from L-methionine
Step 1 of 1: methionine adenosyltransferase (EC 2.5.1.6). Genes: metK (B842_07135, A0A0B5D3A4)
  L-methionine + ATP + H2O = S-adenosyl-L-methionine + phosphate + diphosphate [RHEA:21080]
